Fatty acid biosynthesis in Anaplasma platys

Class: Lipid metabolism. Proteins placed by automatic annotation (unreviewed entries).

Member: enoyl-[acyl-carrier-protein] reductase (NADH) (EC 1.3.1.9). Genes: fabI (ANPL_03015, A0A858PYM5)
  a 2,3-saturated acyl-[ACP] + NAD(+) = a (2E)-enoyl-[ACP] + NADH + H(+) [RHEA:10240]
Member: beta-ketoacyl-[acyl-carrier-protein] synthase III (EC 2.3.1.180). Genes: fabH (ANPL_01370, A0A858PXQ3)
  malonyl-[ACP] + acetyl-CoA + H(+) = 3-oxobutanoyl-[ACP] + CO2 + CoA [RHEA:12080]
Member: beta-ketoacyl-[acyl-carrier-protein] synthase I (EC 2.3.1.41); beta-ketoacyl-[acyl-carrier-protein] synthase II (EC 2.3.1.179). Genes: fabF (ANPL_03410, A0A858PYU8)
  a fatty acyl-[ACP] + malonyl-[ACP] + H(+) = a 3-oxoacyl-[ACP] + holo-[ACP] + CO2 [RHEA:22836]
  (9Z)-hexadecenoyl-[ACP] + malonyl-[ACP] + H(+) = 3-oxo-(11Z)-octadecenoyl-[ACP] + holo-[ACP] + CO2 [RHEA:55040]
Other members. Genes: acpP (ANPL_03405, A0A858PYT7)
